A KEGG organism pathway
Organism: Tumebacillus avium (Prokaryotes > Bacteria > Bacilli > Tumebacillus)
Genes are placed on KEGG's reference pathway by orthology. The organism may not use every step.

## Reaction sequence 1
1) Tetrahydrofolate <=> 5,10-Methylenetetrahydrofolate. 5,10-Methylenetetrahydrofolate + Glycine + H2O <=> Tetrahydrofolate + L-Serine (R00945, EC 2.1.2.1). Catalysed by glycine hydroxymethyltransferase: CBW65_05210.
2) 5,10-Methylenetetrahydrofolate <=> 5,10-Methenyltetrahydrofolate. 5,10-Methylenetetrahydrofolate + NADP+ <=> 5,10-Methenyltetrahydrofolate + NADPH (R01220, EC 1.5.1.5). Catalysed by methylenetetrahydrofolate dehydrogenase (NADP+) / methenyltetrahydrofolate cyclohydrolase: CBW65_13045.
3) 5,10-Methenyltetrahydrofolate <=> 10-Formyltetrahydrofolate. 5,10-Methenyltetrahydrofolate + H2O <=> 10-Formyltetrahydrofolate + H+ (R01655, EC 3.5.4.9). Catalysed by methylenetetrahydrofolate dehydrogenase (NADP+) / methenyltetrahydrofolate cyclohydrolase: CBW65_13045; methenyltetrahydrofolate cyclohydrolase: CBW65_13040.
4) 10-Formyltetrahydrofolate <=> Tetrahydrofolate. Tetrahydrofolate + Formate + ATP <=> ADP + Orthophosphate + 10-Formyltetrahydrofolate (R00943, EC 6.3.4.3). Catalysed by formate--tetrahydrofolate ligase: CBW65_05430.

## Further reactions
5-Methyltetrahydrofolate <=> Tetrahydrofolate. 5-Methyltetrahydrofolate + L-Homocysteine <=> Tetrahydrofolate + L-Methionine (R00946, EC 2.1.1.13). Catalysed by 5-methyltetrahydrofolate--homocysteine methyltransferase: CBW65_23180; methionine synthase / methylenetetrahydrofolate reductase (NADH): CBW65_02730.
Tetrahydrofolate <=> 5,10-Methylenetetrahydrofolate. [Protein]-S8-aminomethyldihydrolipoyllysine + Tetrahydrofolate <=> Dihydrolipoylprotein + 5,10-Methylenetetrahydrofolate + Ammonia (R04125, EC 2.1.2.10). Catalysed by glycine cleavage system T protein (aminomethyltransferase): CBW65_21380.
5,10-Methylenetetrahydrofolate <=> Tetrahydrofolate. 5,10-Methylenetetrahydrofolate + dUMP + NADPH + H+ <=> Tetrahydrofolate + dTMP + NADP+ (R06613, EC 2.1.1.148). Catalysed by thymidylate synthase (FAD): CBW65_17485.
5,10-Methylenetetrahydrofolate => 5-Methyltetrahydrofolate. 5-Methyltetrahydrofolate + NAD+ <=> 5,10-Methylenetetrahydrofolate + NADH + H+ (R07168, EC 1.5.1.54). Catalysed by methionine synthase / methylenetetrahydrofolate reductase (NADH): CBW65_02730.
5,10-Methenyltetrahydrofolate => Folinic acid. Folinic acid <=> 5,10-Methenyltetrahydrofolate + H2O (R02300, EC 2.1.2.10). Catalysed by glycine cleavage system T protein (aminomethyltransferase): CBW65_21380.
Folinic acid => 5,10-Methenyltetrahydrofolate. ATP + Folinic acid + H+ <=> ADP + Orthophosphate + 5,10-Methenyltetrahydrofolate (R02301, EC 6.3.3.2). Catalysed by 5-formyltetrahydrofolate cyclo-ligase: CBW65_08945.
5,10-Methenyltetrahydrofolate => Tetrahydrofolate. 5'-Phosphoribosylglycinamide + 5,10-Methenyltetrahydrofolate + H2O <=> 5'-Phosphoribosyl-N-formylglycinamide + Tetrahydrofolate (R04326, EC 2.1.2.2). Catalysed by phosphoribosylglycinamide formyltransferase 1: CBW65_09090.
10-Formyltetrahydrofolate => Tetrahydrofolate. L-Methionyl-tRNA + 10-Formyltetrahydrofolate <=> Tetrahydrofolate + N-Formylmethionyl-tRNA (R03940, EC 2.1.2.9). Catalysed by methionyl-tRNA formyltransferase: CBW65_16475.
10-Formyltetrahydrofolate <=> Tetrahydrofolate. 10-Formyltetrahydrofolate + 5'-Phosphoribosylglycinamide <=> Tetrahydrofolate + 5'-Phosphoribosyl-N-formylglycinamide (R04325, EC 2.1.2.2). Catalysed by phosphoribosylglycinamide formyltransferase 1: CBW65_09090.
10-Formyltetrahydrofolate <=> Tetrahydrofolate. 10-Formyltetrahydrofolate + 1-(5'-Phosphoribosyl)-5-amino-4-imidazolecarboxamide <=> Tetrahydrofolate + 1-(5'-Phosphoribosyl)-5-formamido-4-imidazolecarboxamide (R04560, EC 2.1.2.3). Catalysed by phosphoribosylaminoimidazolecarboxamide formyltransferase / IMP cyclohydrolase: CBW65_09095.

The pathway described above: One carbon pool by folate - Tumebacillus avium
KEGG pathway tum00670
Class: Metabolism > Metabolism of cofactors and vitamins

## Modules complete in this genome
C1-unit interconversion, prokaryotes (M00140)
Glycine cleavage system (M00621)
